RND2 GTPase cycle

Organism: Gallus gallus
Source: Reactome R-GGA-9696270

Inferred computationally, by protein orthology, from the curated human pathway; names of forms and residue numbers follow that pathway's proteins.

Part of: RHO GTPase cycle

PMID: 18690213, 16303198, 24084125, 9531558, 14732713, 25888806, 16481321, 12244061, 21435554, 21768103, 10101234, 21965613

Steps in order:

Step 1. RND2 binds GTP
Equation: RND2 [plasma membrane] + GTP [cytosol] → RND2:GTP [plasma membrane]
Where:
  RND2:GTP = complex of RND2, GTP
PMID: 14732713
Followed by: step 2

Step 2. RND2 binds effectors
Equation: RND2 effectors [cytosol] + RND2:GTP [plasma membrane] → RND2:GTP:RND2 effectors [plasma membrane]
Where:
  RND2 effectors = any of ARHGAP5, FNBP1, FRS2(1-508), FRS3, PLXND1, PRAG1, TNFAIP1, UBXN11, ALDH3A2-2, ANKRD26, ARHGAP1, ARHGAP35, CAV1, CKAP4, DEPDC1B, DLG5, DSG4(50-1049), DST, FAM83B, GOLGA3, KIDINS220, KIF14, KTN1, RBM23(2-911), LRRC1, MUC13, NISCH, NUDC, PIK3R1, PIK3R2, PKP4, PTPN13, SCRIB, TFRC(1-760), TXNL1, UHRF1BP1L, VANGL1, VANGL2
  RND2:GTP:RND2 effectors = complex of RND2 effectors, RND2:GTP
PMID: 12842009, 26969432, 18996843, 10664463, 14732713, 15316074, 31871319, 11940653, 15738000, 24690281, 16481321, 25888806, 19136556, 12244061, 20811643

Genes (39): ALDH3A2, ANKRD26, ARHGAP1, ARHGAP35, ARHGAP5, CAV1, CKAP4, DEPDC1B, DLG5, DSG4, DST, FAM83B, FNBP1, FRS2, FRS3, GOLGA3, KIDINS220, KIF14, KTN1, LRRC1, MUC13, NISCH, NUDC, PIK3R1, PIK3R2, PKP4, PLXND1, PRAG1, PTPN13, RBM23, RND2, SCRIB, TFRC, TNFAIP1, TXNL1, UBXN11, UHRF1BP1L, VANGL1, VANGL2